Two-component system - Pseudomonas mucidolens
KEGG pathway pmud02020
Organism: Pseudomonas mucidolens (Prokaryotes > Bacteria > other Gammaproteobacteria > Pseudomonas)
Projected from a reference pathway through KEGG orthologs, so not all of it need apply to this organism.
Class: Environmental Information Processing > Signal transduction

Two-component signal transduction systems enable bacteria to sense, respond, and adapt to changes in their environment or in their intracellular state. Each two-component system consists of a sensor protein-histidine kinase (HK) and a response regulator (RR). In the prototypical two-component pathway, the sensor HK phosphorylates its own conserved His residue in response to a signal(s) in the environment. Subsequently, the phosphoryl group of HK is transferred onto a specific Asp residue on the RR. The activated RR can then effect changes in cellular physiology, often by regulating gene expression. Two-component pathways thus often enable cells to sense and respond to stimuli by inducing changes in transcription.

Interactions and regulation (reference wiring, genes placed by orthology):
* Orthophosphate is linked to phoR_2 (relation type not given).
* phoR_2 activates phoB by phosphorylation.
* Nitrate/Nitrite is linked to narX (relation type not given).
* narX activates narL_1 by phosphorylation.
* narL_1 induces expression of narG, narY, narJ and narI.
* Magnesium cation is linked to phoQ_2 (relation type not given).
* phoQ_2 activates phoP_2 by phosphorylation.
* phoP_2 induces expression of pagO.
* Polymyxin B is linked to phoQ_2 (relation type not given).
* Potassium cation is linked to envZ_1 (relation type not given).
* envZ_1 activates ompR_1 by phosphorylation.
* rstB activates rstA by phosphorylation.
* creC activates creB by phosphorylation.
* ompR_3 induces expression of mucD.
* D-Glucose is linked to rcsC_1 group (rcsC_1, rcsC_2, rcsC_3, bvgS_2) (relation type not given).
* luxR activates uvrY_1/uvrY_2.
* csrA_1/csrA1/csrA_2 induces expression of barA_2.
* barA_2 activates uvrY_1/uvrY_2 by phosphorylation.
* Copper is linked to yedV/cusS_1/cusS_2 (relation type not given).
* yedV/cusS_1/cusS_2 activates copR_2 group (copR_2, copR_3, copR_4, copR_1) by phosphorylation.
* bvgS_3/bvgS_4/bvgS_5 activates bvgA_1 group (bvgA_1, bvgA_2, bvgA_3, bvgA_4) by phosphorylation.
* L-Noradrenaline/L-Adrenaline activates qseC_2.
* qseC_2 activates basR_1 by phosphorylation.
* basR_1 induces expression of fliC, fliA and motA_2/motA_1.
* Potassium cation activates kdpD.
* kdpD activates kdpE by phosphorylation.
* kdpE induces expression of kdpA, kdpB1, kdpC and NCTC8068_01789 [kdpF].
* qseC_1 activates mprA by phosphorylation.
* mprA induces expression of NCTC8068_01319 [tctA], NCTC8068_01320 [tctB] and tctC.
* Nitrogen is linked to glnL (relation type not given).
* glnL activates ntrC_1 by phosphorylation.
* ntrC_1 induces expression of puuA_1 group (puuA_1, glnA_2, puuA_2, puuA_3, puuA_4, glnA_1).
* Succinate/(S)-Malate/L-Aspartate is linked to dctB_2/dctB_1 (relation type not given).
* dctB_2/dctB_1 activates dctD_3/dctD_1 by phosphorylation.
* dctD_3/dctD_1 induces expression of dctA_1 group (dctA_1, dctA1, dctA_2, dctA_3).
* kinB activates algB by phosphorylation.
* algB induces expression of algD.
* NCTC8068_04422 [rpoN] induces expression of pilA.
* L-Noradrenaline/L-Adrenaline is linked to qseC_2 (relation type not given).
* The complex of pilJ + chpA + pilI activates pilG and pleD_5 by phosphorylation.
* The complex of cheA + aer_1 group (aer_1, aer_2, mcp4_2, mcp4_3, mcpC, bdlA_2, mcp4_4, mcp4_5, mcpB_3, trg_2, tsr_2, pctA_1_1, mcp4_7, mcp4_8, pctA_2, mcpA, mcpB_1, trg_1, bdlA_1) + cheW-2/NCTC8068_03765 [cheW] activates cheY_2, cheB_2/cheB1 and cheV_1/cheV_2/cheV_3 by phosphorylation.
* cheB_2/cheB1 inhibits aer_1 group by demethylation.
* cheR_2/cheR_3 activates aer_1 group by methylation.
* The complex of mcpB_2 + cheW/NCTC8068_01137 [wspD] + frzE activates cph2_1 and cheB_1 by phosphorylation.
* cheB_1 inhibits mcpB_2 by demethylation.
* cph2_1 is linked to 3',5'-Cyclic diGMP (relation type not given).
* Fe-enterobactin is linked to pfeS (relation type not given).
* pfeS activates ompR_2 by phosphorylation.
* ompR_2 induces expression of pfeA.
* cheR_1 activates mcpB_2 by methylation.
* algR induces expression of algD.
* ntrC_2 induces expression of kinE_1.
* kinE_1 activates fleR by phosphorylation.
* NCTC8068_04422 [rpoN] induces expression of kinE_1.
* NCTC8068_04422 [rpoN] induces expression of dctB_3.
* dctB_3 activates dctD_4 by phosphorylation.
* dctD_4 induces expression of ansB, artM_3, gltK_1, artQ_2 and gltI_1.
* L-Glutamate is linked to dctB_3 (relation type not given).
* regB activates regA by phosphorylation.
* regA induces expression of nirM/NCTC8068_01022 [CYC]/NCTC8068_01389 [CYC], petA, petB, NCTC8068_04457 [CYC1], NCTC8068_01652 [ccoN]/NCTC8068_01656 [ccoN], NCTC8068_01651 [ccoO]/NCTC8068_01655 [ccoO], ccoQ2/NCTC8068_01650 [ccoQ], ccoP2/ccoP_1, cydA and cydB.
* barA_3 activates NCTC8068_03789 [hptB] by phosphorylation.
* NCTC8068_03789 [hptB] activates afsQ1 by phosphorylation.
* afsQ1 inhibits NCTC8068_03791 [hsbA] by phosphorylation.
* NCTC8068_03791 [hsbA] inhibits NCTC8068_03904 [flgM].
* NCTC8068_03904 [flgM] inhibits fliA.
* luxQ_2 activates NCTC8068_03789 [hptB] by phosphorylation.
* rcsC_6 activates NCTC8068_03789 [hptB] by phosphorylation.

Genes:
* phoR_2 (NCTC8068_05319): phosphate regulon sensor kinase PhoR [K07636; EC 2.7.13.3]
* phoB (NCTC8068_05318): transcriptional regulator [K07657]
* phoD (NCTC8068_04491): alkaline phosphatase [K01113; EC 3.1.3.1]
* pstS_1 (NCTC8068_02180): phosphate ABC transporter periplasmic phosphate-binding protein [K02040]
* pstS_2 (NCTC8068_03113): putative phosphate-related ABC transporter exported protein [K02040]
* sphX (NCTC8068_05327): phosphate ABC transporter substrate-binding protein [K02040]
* phoQ_2 (NCTC8068_03891): sensor protein PhoQ [K07637; EC 2.7.13.3]
* phoP_2 (NCTC8068_03892): virulence transcriptional regulatory protein PhoP [K07660]
* pagO (NCTC8068_01573): protein PagO [K07790]
* envZ_1 (NCTC8068_00260): histidine kinase, Classic [K07638; EC 2.7.13.3]
* ompR_1 (NCTC8068_00259): response regulator [K07659]
* ompR_3 (NCTC8068_04055): OmpR family response regulator [K07662]
* rstB (NCTC8068_03894): sensor histidine kinase [K07639; EC 2.7.13.3]
* rstA (NCTC8068_03895): DNA-binding response regulator [K07661]
* mucD (NCTC8068_01333): peptidase S1C, Do [K04771; EC 3.4.21.107]
* creC (NCTC8068_04935): sensor histidine kinase CreC [K07641; EC 2.7.13.3]
* creB (NCTC8068_04936): transcriptional regulatory protein CreB [K07663]
* bepF_1 (NCTC8068_02596): multidrug efflux system inner membrane protein [K07799]
* mdtC_2 (NCTC8068_02595): acriflavin resistance protein [K07788]
* mdtC_1 (NCTC8068_02594): multidrug RND efflux transporter, permease protein MdtC [K07789]
* yedV (NCTC8068_02387): heavy metal sensor kinase [K07644; EC 2.7.13.3]
* cusS_1 (NCTC8068_02444): heavy metal sensor kinase [K07644; EC 2.7.13.3]
* cusS_2 (NCTC8068_03626): putative heavy metal two-component system, sensor kinase [K07644; EC 2.7.13.3]
* copR_2 (NCTC8068_02388): heavy metal response regulator [K07665]
* copR_3 (NCTC8068_02445): heavy metal response regulator [K07665]
* copR_4 (NCTC8068_03625): DNA-binding copper response regulator [K07665]
* copR_1 (NCTC8068_00230): two component heavy metal response transcriptional regulator [K07665]
* qseC_2 (NCTC8068_01888): putative two-component system sensor histidine kinase [K07645; EC 2.7.13.3]
* basR_1 (NCTC8068_01887): two-component system response regulator [K07666]
* fliC (NCTC8068_03805): flagellin domain-containing protein [K02406]
* fliA (NCTC8068_03773): RNA polymerase sigma factor for flagellar operon [K02405]
* motA_2 (NCTC8068_03768): flagellar motor protein [K02556]
* motA_1 (NCTC8068_00509): chemotaxis protein [K02556]
* kdpD (NCTC8068_01793): two-component system sensor kinase [K07646; EC 2.7.13.3]
* kdpE (NCTC8068_01794): two component transcriptional regulator [K07667]
* kdpA (NCTC8068_01790): K+-transporting ATPase, A subunit [K01546]
* kdpB1 (NCTC8068_01791): potassium-transporting ATPase B chain KdpB [K01547; EC 7.2.2.6]
* kdpC (NCTC8068_01792): potassium-transporting ATPase subunit C [K01548]
* NCTC8068_01789: K+-transporting ATPase subunit F [K01545]
* qseC_1 (NCTC8068_01324): histidine kinase, Classic [K07649; EC 2.7.13.3]
* mprA (NCTC8068_01323): OmpR family response regulator [K07774]
* NCTC8068_01319: transport-related membrane protein [K07793]
* NCTC8068_01320: membrane protein TctB [K07794]
* tctC (NCTC8068_01321): protein TctC [K07795]
* NCTC8068_00063: cytochrome oxidase assembly protein [K02259; EC 1.17.99.9]
* dnaA (NCTC8068_00001): chromosomal replication initiator protein DnaA [K02313]
* mprF (NCTC8068_04170): phosphatidylglycerol lysyltransferase MprF [K14205; EC 2.3.2.3]
* oprD_8 (NCTC8068_04095): outer membrane porin OprD [K18093; EC 3.4.21.-]
* pfeS (NCTC8068_02960): integral membrane sensor signal transduction histidine kinase [K19609; EC 2.7.13.3]
* ompR_2 (NCTC8068_02959): putative two-component response regulator [K19610]
* pfeA (NCTC8068_04479): TonB-dependent outermembrane ferric enterobactin receptor [K19611]
* algR (NCTC8068_05213): DNA-binding response regulator AlgR [K08083]
* algD (NCTC8068_04321): GDP-mannose 6-dehydrogenase [K00066; EC 1.1.1.132]
* narX (NCTC8068_02543): two component system, sensor kinase NarX [K07673; EC 2.7.13.3]
* narL_1 (NCTC8068_02544): two component response regulator NarL [K07684]
* narG (NCTC8068_02540): nitrate reductase, respiratory nitrate reductase 1 subunit alpha [K00370; EC 1.7.5.1, 1.7.99.-]
* narY (NCTC8068_02539): nitrate reductase, respiratory nitrate reductase 2 subunit beta [K00371; EC 1.7.5.1, 1.7.99.-]
* narI (NCTC8068_02537): nitrate reductase, respiratory nitrate reductase 1 subunit gamma [K00374; EC 1.7.5.1, 1.7.99.-]
* narJ (NCTC8068_02538): respiratory nitrate reductase 2 subunit delta [K00373]
* rcsC_1 (NCTC8068_01365): sensor histidine kinase/response regulator [K07677; EC 2.7.13.3]
* rcsC_2 (NCTC8068_01373): putative two-component system sensor kinase [K07677; EC 2.7.13.3]
* rcsC_3 (NCTC8068_01519): putative two-component system sensor kinase [K07677; EC 2.7.13.3]
* bvgS_2 (NCTC8068_01521): putative two-component system sensor kinase [K07677; EC 2.7.13.3]
* rcsB_1 (NCTC8068_01357): LuxR family DNA-binding response regulator [K07687]
* rcsB_3 (NCTC8068_01368): putative two-component system LuxR family response regulator [K07687]
* rcsB_5 (NCTC8068_01522): putative two-component system LuxR family response regulator [K07687]
* barA_2 (NCTC8068_01436): hybrid sensory histidine kinase in two-component regulatory system with UvrY [K07678; EC 2.7.13.3]
* uvrY_1 (NCTC8068_02020): LuxR response regulator receiver [K07689]
* uvrY_2 (NCTC8068_03190): two component LuxR family transcriptional regulator [K07689]
* luxR (NCTC8068_03511): putative LuxR family regulatory protein [K07782]
* csrA_1 (NCTC8068_01720): carbon storage regulator [K03563]
* csrA1 (NCTC8068_03432): carbon storage regulator [K03563]
* csrA_2 (NCTC8068_03942): regulator of secondary metabolites [K03563]
* bvgS_3 (NCTC8068_01740): two-component sensor [K07679; EC 2.7.13.3]
* bvgS_4 (NCTC8068_01848): putative two-component system sensor kinase [K07679; EC 2.7.13.3]
* bvgS_5 (NCTC8068_01952): sensor histidine kinase/response regulator [K07679; EC 2.7.13.3]
* bvgA_1 (NCTC8068_01738): putative two-component response regulator [K07690]
* bvgA_2 (NCTC8068_01849): LuxR family DNA-binding response regulator [K07690]
* bvgA_3 (NCTC8068_01951): putative LuxR family regulatory protein [K07690]
* bvgA_4 (NCTC8068_04221): LuxR family DNA-binding response regulator [K07690]
* ampC (NCTC8068_02747): beta-lactamase [K01467; EC 3.5.2.6]
* fimC_1 (NCTC8068_01347): molecular chaperone [K07346]
* fimD_1 (NCTC8068_01348): usher CupC3 [K07347]
* htrE_1 (NCTC8068_01362): outer membrane usher protein [K07347]
* htrE_2 (NCTC8068_01376): outer membrane usher protein [K07347]
* fimD_2 (NCTC8068_01516): usher [K07347]
* htrE_3 (NCTC8068_01527): outer membrane usher protein [K07347]
* fimD_3 (NCTC8068_03311): usher [K07347]
* pulD_1 (NCTC8068_02132): type III secretion component [K02280]
* NCTC8068_01179: phosphohydrolase [K00990; EC 2.7.7.59]
* glnL (NCTC8068_00352): nitrogen regulation histidine kinase [K07708; EC 2.7.13.3]
* ntrC_1 (NCTC8068_00351): two-component response regulator NtrC [K07712]
* puuA_1 (NCTC8068_01391): glutamine synthetase [K01915; EC 6.3.1.2]
* glnA_2 (NCTC8068_03217): glutamine synthetase, catalytic domain protein [K01915; EC 6.3.1.2]
* puuA_2 (NCTC8068_03270): glutamate--putrescine ligase [K01915; EC 6.3.1.2]
* puuA_3 (NCTC8068_05141): glutamine synthetase [K01915; EC 6.3.1.2]
* puuA_4 (NCTC8068_05144): glutamine synthetase [K01915; EC 6.3.1.2]
* glnA_1 (NCTC8068_00355): glutamine synthetase [K01915; EC 6.3.1.2]
* zraR_1 (NCTC8068_00789): two-component response regulator [K07713]
* atoE (NCTC8068_00831): short-chain fatty acid transporter [K02106]
* fadA_1 (NCTC8068_01503): acetyl-CoA acetyltransferase [K00626; EC 2.3.1.9]
* thlA_1 (NCTC8068_02306): acetyl-CoA C-acetyltransferase [K00626; EC 2.3.1.9]
* fadI2 (NCTC8068_02795): 3-ketoacyl-CoA thiolase FadI [K00626; EC 2.3.1.9]
* thlA_2 (NCTC8068_03229): acetyl-CoA C-acetyltransferase [K00626; EC 2.3.1.9]
* fadI (NCTC8068_00640): acetyl-CoA acetyltransferase [K00626; EC 2.3.1.9]
* dctB_2 (NCTC8068_04125): C4-dicarboxylate transport sensor protein DctB [K10125; EC 2.7.13.3]
* dctB_1 (NCTC8068_00283): sensor histidine kinase [K10125; EC 2.7.13.3]
* dctD_3 (NCTC8068_04126): C4-dicarboxylate transport transcriptional regulatory protein DctD [K10126]
* dctD_1 (NCTC8068_00282): sigma-54 dependent DNA-binding response regulator [K10126]
* dctA_1 (NCTC8068_02767): aerobic C4-dicarboxylate transport protein [K11103]
* dctA1 (NCTC8068_03363): protein DctA1 [K11103]
* dctA_2 (NCTC8068_03889): C4-dicarboxylate transporter DctA [K11103]
* dctA_3 (NCTC8068_04756): Sodium:dicarboxylate symporter [K11103]
* NCTC8068_04422: RNA polymerase factor sigma-54 [K03092]
* pilA (NCTC8068_04505): type IV pilus protein PilA [K02650]
* kinB (NCTC8068_00086): putative two-component system sensor kinase [K11383; EC 2.7.13.3]
* algB (NCTC8068_00087): two component sigma-54 specific Fis family transcriptional regulator [K11384]
* cheR_2 (NCTC8068_02297): MCP methyltransferase, CheR-type [K00575; EC 2.1.1.80]
* cheR_3 (NCTC8068_03901): chemotaxis protein methyltransferase [K00575; EC 2.1.1.80]
* mcp4_2 (NCTC8068_01544): methyl-accepting chemotaxis protein [K03406]
* mcp4_3 (NCTC8068_02314): putative methyl-accepting chemotaxis protein [K03406]
* mcpC (NCTC8068_02568): putative methyl-accepting chemotaxis receptor protein [K03406]
* bdlA_2 (NCTC8068_02977): putative MCP chemoreceptor protein [K03406]
* mcp4_4 (NCTC8068_03251): methyl-accepting chemotaxis protein [K03406]
* mcp4_5 (NCTC8068_03253): methyl-accepting chemotaxis protein [K03406]
* mcpB_3 (NCTC8068_03304): methyl-accepting chemotaxis protein [K03406]
* trg_2 (NCTC8068_03685): putative methyl-accepting chemotaxis protein [K03406]
* tsr_2 (NCTC8068_03981): putative methyl-accepting chemotaxis protein I [K03406]
* pctA_1_1 (NCTC8068_04107): chemotactic transducer PctA [K03406]
* mcp4_7 (NCTC8068_04497): putative methyl-accepting chemotaxis protein [K03406]
* mcp4_8 (NCTC8068_05235): methyl-accepting chemotaxis protein [K03406]
* pctA_2 (NCTC8068_00120): chemotactic transducer PctA [K03406]
* mcpA (NCTC8068_00388): putative methyl-accepting chemotaxis protein [K03406]
* mcpB_1 (NCTC8068_00581): methyl-accepting chemotaxis protein [K03406]
* trg_1 (NCTC8068_00706): methyl-accepting chemotaxis sensory transducer [K03406]
* bdlA_1 (NCTC8068_00833): methyl-accepting chemotaxis transducer/sensory box protein [K03406]
* aer_1 (NCTC8068_01658): aerotaxis receptor Aer [K03776]
* aer_2 (NCTC8068_03351): methyl-accepting chemotaxis sensory transducer [K03776]
* cheW-2 (NCTC8068_03764): chemotaxis protein CheW [K03408]
* NCTC8068_03765: putative chemotaxis-like protein [K03408]
* cheA (NCTC8068_03770): chemotaxis sensor histidine kinase CheA [K03407; EC 2.7.13.3]
* cheY_2 (NCTC8068_03772): chemotaxis protein CheY [K03413]
* cheB_2 (NCTC8068_02298): protein-glutamate methylesterase, CheB family [K03412; EC 3.1.1.61, 3.5.1.44]
* cheB1 (NCTC8068_03769): chemotaxis protein CheB [K03412; EC 3.1.1.61, 3.5.1.44]
* cheV_1 (NCTC8068_01868): CheW-like domain protein [K03415]
* cheV_2 (NCTC8068_03902): response regulator receiver domain/CheW-like domain protein [K03415]
* cheV_3 (NCTC8068_04343): CheW-like domain protein [K03415]
* pilJ (NCTC8068_05047): protein PilJ [K02660]
* pilI (NCTC8068_05048): type IV pili signal transduction protein/twitching mobility protein [K02659]
* chpA (NCTC8068_05046): sensor histidine kinase/response regulator ChpA [K06596]
* pilG (NCTC8068_05050): type IV pilus response regulator PilG [K02657]
* pleD_5 (NCTC8068_05049): CheY family response regulator [K02658]
* NCTC8068_05045: putative chemotaxis-like protein [K06598]
* cheR_1 (NCTC8068_01136): chemotaxis protein methyltransferase, CheR family [K13486]
* mcpB_2 (NCTC8068_01134): chemotaxis sensory transducer [K13487]
* cheW (NCTC8068_01135): CheW-like domain protein [K13488]
* NCTC8068_01137: CheW-like domain protein [K13489]
* frzE (NCTC8068_01138): sensor histidine kinase/response regulator [K13490]
* cheB_1 (NCTC8068_01139): response regulator domain/methylesterase, CheB family [K13491; EC 3.1.1.61]
* cph2_1 (NCTC8068_01140): response regulator/diguanylate cyclase domain protein [K11444; EC 2.7.7.65]
* cph1 (NCTC8068_01017): putative phytochrome/sensor histidine kinase [K11354; EC 2.7.13.3]
* spo0F (NCTC8068_02300): response regulator [K13589]
* dctP_2 (NCTC8068_02748): TRAP transporter solute receptor, DctP family [K11688]
* dctP_1 (NCTC8068_00718): C4-dicarboxylate-binding periplasmic protein [K11688]
* NCTC8068_00719: transport-related membrane protein, C4-dicarboxylate transporter [K11689]
* siaT_1 (NCTC8068_00720): C4-dicarboxylate transporter [K11690]
* ntrC_2 (NCTC8068_03800): transcriptional regulator [K10941]
* kinE_1 (NCTC8068_03799): putative two-component system sensor kinase [K10942; EC 2.7.13.3]
* fleR (NCTC8068_03798): sigma-54 dependent DNA-binding response regulator FleR [K10943]
* dctB_3 (NCTC8068_04242): putative two-component system sensor kinase [K17060; EC 2.7.13.3]
* dctD_4 (NCTC8068_04243): putative two-component system response regulator [K17061]
* artM_3 (NCTC8068_04241): ABC transporter ATP-binding protein [K10004; EC 7.4.2.1]
* gltK_1 (NCTC8068_04240): glutamate/aspartate ABC transporter permease GltK [K10002]
* artQ_2 (NCTC8068_04239): amino acid ABC transporter permease [K10003]
* gltI_1 (NCTC8068_04238): amino acid ABC transporter substrate-binding protein [K10001]
* ansB (NCTC8068_03428): glutaminase-asparaginase AnsB [K05597; EC 3.5.1.38]
* vfr (NCTC8068_04828): Crp family transcriptional regulator [K10914]
* NCTC8068_00207: cyclic nucleotide-binding domain-containing protein [K10914]
* ntcA_1 (NCTC8068_00229): putative regulatory protein [K10914]
* glsA (NCTC8068_02902): glutaminase A [K01425; EC 3.5.1.2]
* regB (NCTC8068_04470): sensor histidine kinase [K15011; EC 2.7.13.3]
* regA (NCTC8068_04469): DNA-binding response regulator [K15012]
* petA (NCTC8068_04459): ubiquinol-cytochrome c reductase, iron-sulfur subunit [K00411; EC 7.1.1.8]
* petB (NCTC8068_04458): cytochrome b [K00412]
* NCTC8068_04457: ubiquinol-cytochrome c reductase, cytochrome c1 [K00413]
* NCTC8068_01022: cytochrome c, class I [K08738]
* NCTC8068_01389: methyl-accepting chemotaxis protein [K08738]
* nirM (NCTC8068_02861): cytochrome c551/c552 [K08738]
* NCTC8068_01652: cytochrome-c oxidase subunit I [K00404; EC 7.1.1.9]
* NCTC8068_01656: cytochrome-c oxidase subunit I [K00404; EC 7.1.1.9]
* NCTC8068_01651: cbb3-type cytochrome c oxidase subunit II [K00405]
* NCTC8068_01655: cbb3-type cytochrome c oxidase subunit II [K00405]
* NCTC8068_01650: cytochrome-c oxidase subunit IV [K00407]
* ccoQ2 (NCTC8068_01654): cytochrome c oxidase, cbb3-type, CcoQ subunit CcoQ [K00407]
* ccoP2 (NCTC8068_01649): cytochrome-c oxidase subunit III [K00406]
* ccoP_1 (NCTC8068_01653): cytochrome c oxidase, cbb3-type subunit III [K00406]
* cydA (NCTC8068_04570): cytochrome d ubiquinol oxidase, subunit I [K00425; EC 7.1.1.7]
* cydB (NCTC8068_04569): cytochrome bd ubiquinol oxidase subunit II [K00426; EC 7.1.1.7]
* NCTC8068_02824: outer membrane efflux protein [K12340]
* tolC_1 (NCTC8068_00491): TolC family type I secretion outer membrane protein [K12340]
* fitD (NCTC8068_00270): cytotoxin FitD [K19615]
* NCTC8068_03602: polysaccharide export protein [K01991]
* yfkJ (NCTC8068_01444): low molecular weight phosphotyrosine protein phosphatase [K25307; EC 3.1.3.48]
* wzc (NCTC8068_03613): lipopolysaccharide biosynthesis protein [K16692; EC 2.7.10.3]
* wecB (NCTC8068_01772): UDP-N-acetylglucosamine 2-epimerase [K01791; EC 5.1.3.14]
* ywqF (NCTC8068_01773): UDP-N-acetyl-D-mannosamine dehydrogenase [K02472; EC 1.1.1.336]
* rhlI (NCTC8068_02759): acyl-homoserine-lactone synthase [K13061; EC 2.3.1.184]
* fecI_1 (NCTC8068_00989): RNA polymerase sigma factor [K23514]
* fecI_8 (NCTC8068_04927): ECF subfamily RNA polymerase sigma-70 factor [K23514]
* fecI_5 (NCTC8068_02718): heme uptake regulator [K23514]
* fecI_4 (NCTC8068_01966): putative RNA polymerase sigma factor [K23514]
* NCTC8068_00988: putative iron transporter-like regulatory protein [K07165]
* NCTC8068_00994: putative transmembrane sensor protein [K07165]
* NCTC8068_02717: heme uptake transmembrane sensor [K07165]
* NCTC8068_03266: sigma factor regulatory protein, FecR/PupR family [K07165]
* NCTC8068_04140: sigma factor regulatory protein, FecR/PupR family [K07165]
* NCTC8068_04928: sigma factor regulatory protein, FecR/PupR family [K07165]
* NCTC8068_02955: putative iron siderophore-like protein [K07165]
* NCTC8068_01967: putative regulator of iron dicitrate transport [K07165]
* barA_3 (NCTC8068_01845): putative two-component system sensor kinase [K20973; EC 2.7.13.3]
* luxQ_2 (NCTC8068_03701): sensor histidine kinase/response regulator [K20974; EC 2.7.13.3]
* rcsC_6 (NCTC8068_03193): PAS/PAC sensor hybrid histidine kinase [K20975; EC 2.7.13.3]
* NCTC8068_03789: HPt domain protein [K20976]
* afsQ1 (NCTC8068_03790): response regulator [K20977]
* NCTC8068_03791: anti-anti-sigma factor [K20978]
* NCTC8068_03904: anti-sigma-28 factor FlgM [K02398]

Compounds on the reference map, across all species:
Oxygen; Orthophosphate; L-Glutamate; D-Glucose; Manganese; Oxaloacetate; Zinc cation; Succinate; L-Aspartate; L-Glutamine; Copper; Nitrite; D-Glucose 6-phosphate; Fumarate; (S)-Malate; Citrate; Acetoacetate; CO; Potassium cation; Nitrate; Hydrogen; Nickel; Magnesium cation; Ubiquinone; Nitric oxide; L-Noradrenaline; Nitrogen; L-Adrenaline; Menaquinone; L-Fucose; Trimethylamine N-oxide; Bacitracin; Tetrathionate; (3R)-3-Hydroxydodecanoyl-[acyl-carrier protein]; 2-Demethylmenaquinone; Fe-enterobactin; Vancomycin; Lead; Polymyxin B; N-(3-(S)-Hydroxybutyryl)homoserine lactone; 3-Hydroxy-palmitic acid methyl ester; Ramoplanin A2; Colistin sulfate; Fe3+; AI-2; 3',5'-Cyclic diGMP; CAI-1; 12-Methyltetradecanoic acid; cis-11-Methyl-2-dodecenoic acid; AIP-1; CSP; AIP-2; AIP-3; AIP-4; AgrD1 peptide

Related pathways:
* Oxidative phosphorylation; Peptidoglycan biosynthesis; Nitrogen metabolism; Bacterial chemotaxis; Flagellar assembly; Bacterial secretion system
